Purine metabolism in Flaviramulus basaltis DSM 18180
Subsystem of EMBL GEMs Flaviramulus basaltis DSM 18180, a genome-scale metabolic model of Flaviramulus basaltis DSM 18180. It holds 3 reactions and 2 genes.
The model file names no subsystems; reactions are grouped by the subsystem or pathway that their identifiers have in BiGG, VMH, KEGG or MetaCyc, so a group may be only a fragment of its pathway.

1. Allantoin transport in via proton symport
   Allantoin [extracellular space] + H+ [extracellular space] <=> Allantoin [cytosol] + H+ [cytosol]

2. Deoxyadenosine kinase, EC 2.7.1.76
   ATP + Deoxyadenosine => ADP + DAMP + H+  (cytosol)
   Genes: WP_072400814.1

3. Deoxyguanosine kinase, EC 2.7.1.113, 2.7.1.145, 2.7.1.74
   ATP + Deoxyguanosine => ADP + DGMP + H+  (cytosol)
   Genes: WP_072400786.1

Genes: WP_072400814.1, WP_072400786.1